UMP biosynthesis via salvage pathway in Aequorivita ciconiae

Class: Pyrimidine metabolism. Proteins placed by automatic annotation (unreviewed entries).

Sub-pathway: UMP from uridine
Step 1 of 1: uridine/cytidine kinase (EC 2.7.1.48). Genes: EI546_15955 (A0A410G797)
  uridine + ATP = UMP + ADP + H(+) [RHEA:16825]
  cytidine + ATP = CMP + ADP + H(+) [RHEA:24674]
